Organism: Oryza brachyantha
Source: MapMan bin assignment (PLAZA 5.0)

Genes assigned to this bin (2):
- LOC102712591 (ubiquitin-like domain-containing CTD phosphatase)
- OB01G47800

MapMan bin: Protein modification > phosphorylation > protein aspartate phosphatase superfamily > FCP phosphatase families > subcluster J phosphatase
Identifier: 18.4.26.1.8
Parent bin: Protein modification > phosphorylation > protein aspartate phosphatase superfamily > FCP phosphatase families
